Calvin cycle in Fistulifera solaris

Class: Carbohydrate biosynthesis. Proteins placed by automatic annotation (unreviewed entries).

Member: phosphoribulokinase (EC 2.7.1.19). Genes: FisN_25Lh043 (A0A1Z5JLN0), FisN_25Hh043 (A0A1Z5JW72)
  D-ribulose 5-phosphate + ATP = D-ribulose 1,5-bisphosphate + ADP + H(+) [RHEA:19365]
